Path2Models BMID000000141456: Steroid biosynthesis
Organism: Aspergillus clavatus (strain ATCC 1007 / CBS 513.65 / DSM 816 / NCTC 3887 / NRRL 1)
30 reactions and 24 genes.
The model assigns no subsystems; reactions are grouped by the KEGG pathway of their KEGG reaction, so a group may be only a fragment of its pathway. Arrows are two-way because the pipeline did not curate directions.

reaction | equation | compartment | EC | gene rule | PMID
MNXR17337_i: R07486 | 2 H(+) + 5-dehydroavenasterol ⇌ avenasterol | intracellular | 1.14.21.6, 1.3.3.- | ACLA_020750 or ACLA_095400 | -
MNXR1851_i: delta8,24-Cholestadien-3beta-ol delta7-delta8-isomerase | 5alpha-cholesta-7,24-dien-3beta-ol ⇌ zymosterol | intracellular | 1.1.1.53, 5.3.3.1, 5.3.3.5 | ACLA_020260 | -
MNXR55901_i: S-Adenosyl-L-methionine:zymosterol C-methyltransferase | H(+) + fecosterol + S-adenosyl-L-homocysteine ⇌ S-adenosyl-L-methionine + zymosterol | intracellular | 2.1.1.41 | ACLA_048560 or erg6 [ACLA_054780] | -
MNXR17333_i: R07481 | H(+) + S-adenosyl-L-homocysteine + 24-methylenecycloartanol ⇌ cycloartenol + S-adenosyl-L-methionine | intracellular | 2.1.1.41 | ACLA_048560 or erg6 [ACLA_054780] | -
MNXR1552_i: Cholesterol:NADP+ delta7-oxidoreductase | H(+) + NADPH + cholesta-5,7-dien-3beta-ol ⇌ cholesterol + NADP(+) | intracellular | 1.3.1.21 | ACLA_053300 | -
MNXR5484_i: Cholesterol:NAD+ delta7-oxidoreductase | H(+) + NADH(2-) + cholesta-5,7-dien-3beta-ol ⇌ cholesterol + NAD(+) | intracellular | 1.3.1.21 | ACLA_053300 | -
MNXR5711_i: cholesterol ester acylhydrolase | H2O + cholesterol ester ⇌ cholesterol + fatty acid anion | intracellular | 3.1.1.13 | ACLA_047810 | -
MNXR5661_i: Acyl-CoA:cholesterol O-acyltransferase | cholesterol + acyl-CoA ⇌ CoA + cholesterol ester | intracellular | 2.3.1.26 | ACLA_028560 | -
MNXR15305_i: 5alpha-cholest-7-en-3beta-ol, NADH:oxygen 5-oxidoreductase | 2 H2O + cholesta-5,7-dien-3beta-ol + NAD(+) ⇌ H(+) + NADH(2-) + dioxygen + 5alpha-cholest-7-en-3beta-ol | intracellular | 1.14.21.6 | ACLA_020750 or ACLA_095400 | -
MNXR3339_i: 5alpha-cholest-7-en-3beta-ol, NADPH:oxygen 5-oxidoreductase | 2 H2O + NADP(+) + cholesta-5,7-dien-3beta-ol ⇌ H(+) + dioxygen + NADPH + 5alpha-cholest-7-en-3beta-ol | intracellular | 1.14.21.6, 1.3.3.2 | ACLA_020750 or ACLA_095400 | -
MNXR1852_i: 5alpha-Cholest-7-en-3beta-ol delta7-delta8-isomerase | 5alpha-cholest-8-en-3beta-ol ⇌ 5alpha-cholest-7-en-3beta-ol | intracellular | 5.3.3.5 | ACLA_020260 | -
MNXR33163_i: sterol,NADPH:oxygen oxidoreductase (14-methyl cleaving) | 4 H2O + formate + 3 NADP(+) + 4α-methyl-5α-ergosta-8,14,24(28)-trien-3β-ol ⇌ 2 H(+) + obtusifoliol + 3 dioxygen + 3 NADPH | intracellular | 1.14.13.70 | ACLA_005420 or ACLA_046180 | -
MNXR60427_i: R07509 | 4 H2O + 4α-carboxy-4β-methyl-5α-cholesta-8,24-dien-3β-ol + 3 NADP(+) ⇌ 2 H(+) + 3 dioxygen + 3 NADPH + 14-demethyllanosterol | intracellular | 1.14.13.72 | ACLA_043620 or ACLA_067970 or ACLA_094470 | -
MNXR1000_i: 4,4-dimethyl-5a-cholesta-8,24-dien-3b-ol:NADP+ D14-oxidoreductase | H(+) + 4,4-dimethyl-5alpha-cholesta-8,14,24-trien-3beta-ol + NADPH ⇌ NADP(+) + 14-demethyllanosterol | intracellular | 1.3.1.70 | erg24B [ACLA_028880] or ACLA_053310 | -
MNXR1022_i: ergosterol:NADP+ Delta24(24(1))-oxidoreductase | H(+) + ergosta-5,7,22,24(28)-tetraen-3beta-ol + NADPH ⇌ NADP(+) + ergosterol | intracellular | 1.3.1.71 | erg4 [ACLA_027450] | -
MNXR60426_i: R07506 | H(+) + ergosta-5,7,22,24(28)-tetraen-3beta-ol + NADPH ⇌ NADP(+) + ergosta-5,7,24(28)-trien-3beta-ol | intracellular | - | erg5 [ACLA_030640] | -
MNXR60425_i: 5alpha-cholest-7-en-3beta-ol, NAD(P)H:oxygen 5-oxidoreductase | H(+) + ergosta-5,7,24(28)-trien-3beta-ol + NADPH ⇌ NADP(+) + episterol | intracellular | 1.14.21.6 | ACLA_020750 or ACLA_095400 | -
MNXR55133_i: R07497 | fecosterol ⇌ episterol | intracellular | - | erg2 [ACLA_029950] | -
MNXR60422_i: R07491 | episterol ⇌ ergosta-5,7,24(28)-trien-3beta-ol | intracellular | 1.14.21.6 | ACLA_020750 or ACLA_095400 | -
MNXR17342_i: R07492 | ergosta-5,7,24(28)-trien-3beta-ol ⇌ 24-methylenecholesterol | intracellular | 1.3.1.21 | ACLA_053300 | -
MNXR34688_i: R07483 | H(+) + NADPH + 4α-methyl-5α-ergosta-8,14,24(28)-trien-3β-ol ⇌ NADP(+) + 4α-methyl-5α-ergosta-8,24-dien-3β-ol | intracellular | 1.3.1.70 | erg24B [ACLA_028880] or ACLA_053310 | -
MNXR17335_i: R07484 | 24-methylidenelophenol ⇌ 4α-methyl-5α-ergosta-8,24-dien-3β-ol | intracellular | 5.3.3.5 | ACLA_020260 | -
MNXR60423_i: R07494 | CO(2) + 3-dehydro-4-methylzymosterol + NADPH ⇌ 4α-carboxy-4β-methyl-5α-cholesta-8,24-dien-3β-ol + NADP(+) | intracellular | 1.1.1.170 | ACLA_072440 or ACLA_081520 | -
MNXR3255_i: Lanosterol,NADPH:oxygen oxidoreductase (14-methyl cleaving) | 2 H(+) + 3 dioxygen + lanosterol + 3 NADPH ⇌ 4,4-dimethyl-5alpha-cholesta-8,14,24-trien-3beta-ol + 4 H2O + formate + 3 NADP(+) | intracellular | 1.14.13.70 | ACLA_005420 or ACLA_046180 | -
MNXR56252_i: 4alpha-methylzymosterol:NADP+ 3-oxidoreductase | H(+) + 3-dehydro-4-methylzymosterol + NADPH ⇌ 4alpha-methylzymosterol + NADP(+) | intracellular | 1.1.1.270 | ACLA_050580 | -
MNXR8602_i: presqualene-diphosphate diphosphate-lyase (reducing, squalene-forming) | H(+) + presqualene diphosphate + NADPH ⇌ diphosphate(3-) + squalene + NADP(+) | intracellular | 1.3.1.-, 1.3.1.96, 2.5.1.21 | erg9 [ACLA_066340] | -
MNXR4898_i: squalene,NADPH:oxygen oxidoreductase (2,3-epoxidizing) | H(+) + squalene + dioxygen + NADPH ⇌ (S)-2,3-epoxysqualene + H2O + NADP(+) | intracellular | 1.14.13.132, 1.14.99.7 | erg1 [ACLA_012730] | -
MNXR3256_i: (S)-2,3-Epoxysqualene mutase (cyclizing, lanosterol-forming) | (S)-2,3-epoxysqualene ⇌ lanosterol | intracellular | 5.4.99.7 | ACLA_001090 | -
MNXR59177_i: farnesyl-diphosphate:farnesyl-diphosphate farnesyltransferase | 2 Farnesyl diphosphate ⇌ diphosphate(3-) + presqualene diphosphate | intracellular | 2.5.1.-, 2.5.1.103, 2.5.1.21, 2.5.1.96 | erg9 [ACLA_066340] | -
MNXR17338_i: R07487 | 5-dehydroavenasterol ⇌ isofucosterol | intracellular | 1.3.1.21 | ACLA_053300 | -